PpGpp biosynthesis in Andreesenia angusta

Class: Purine metabolism. Proteins placed by automatic annotation (unreviewed entries).

Sub-pathway: ppGpp from GTP
Step 1 of 2: GTP diphosphokinase (EC 2.7.6.5). Genes: relA (EUAN_11700, A0A1S1V862)
  GTP + ATP = guanosine 3'-diphosphate 5'-triphosphate + AMP [RHEA:22088]

Not placed at a step:
Other members. Genes: yjbM (EUAN_19070, A0A1S1V599), EUAN_00880 (A0A1S1V9M9)
